Pantothenate and CoA biosynthesis - Acidihalobacter ferrooxydans
KEGG pathway afy00770
Organism: Acidihalobacter ferrooxydans (Prokaryotes > Bacteria > other Gammaproteobacteria > Acidihalobacter)
The steps and any description are KEGG's general ones. This genome's genes are matched to them by orthology.
Class: Metabolism > Metabolism of cofactors and vitamins

Coenzyme A biosynthesis, pantothenate => CoA (module M00120, complete in this genome)
(1) Pantothenate => D-4'-Phosphopantothenate. ATP + Pantothenate <=> ADP + D-4'-Phosphopantothenate (R03018, EC 2.7.1.33). Catalysed by type III pantothenate kinase: BW247_11985.
(2) D-4'-Phosphopantothenate => (R)-4'-Phosphopantothenoyl-L-cysteine. CTP + D-4'-Phosphopantothenate + L-Cysteine <=> CMP + Diphosphate + (R)-4'-Phosphopantothenoyl-L-cysteine (R04231, EC 6.3.2.5). Catalysed by phosphopantothenoylcysteine decarboxylase / phosphopantothenate---cysteine ligase: BW247_12915.
(3) (R)-4'-Phosphopantothenoyl-L-cysteine => Pantetheine 4'-phosphate. (R)-4'-Phosphopantothenoyl-L-cysteine <=> Pantetheine 4'-phosphate + CO2 (R03269, EC 4.1.1.36). Catalysed by phosphopantothenoylcysteine decarboxylase / phosphopantothenate---cysteine ligase: BW247_12915.
(4) Pantetheine 4'-phosphate <=> Dephospho-CoA. ATP + Pantetheine 4'-phosphate <=> Diphosphate + Dephospho-CoA (R03035, EC 2.7.7.3). Catalysed by pantetheine-phosphate adenylyltransferase: BW247_02115.
(5) Dephospho-CoA => CoA. ATP + Dephospho-CoA <=> ADP + CoA (R00130, EC 2.7.1.24). Catalysed by dephospho-CoA kinase: BW247_11975.

Pyrimidine degradation, uracil => beta-alanine, thymine => 3-aminoisobutanoate (module M00046, complete in this genome)
(1) Uracil <=> 5,6-Dihydrouracil. 5,6-Dihydrouracil + NAD+ <=> Uracil + NADH + H+ (R00977, EC 1.3.1.1). Catalysed by dihydropyrimidine dehydrogenase (NAD+) subunit PreT: BW247_07390; dihydropyrimidine dehydrogenase (NAD+) subunit PreA: BW247_07385.
(2) 5,6-Dihydrouracil => 3-Ureidopropionate. 5,6-Dihydrouracil + H2O <=> 3-Ureidopropionate (R02269, EC 3.5.2.2). Catalysed by dihydropyrimidinase: BW247_07380, BW247_12340.
(3) 3-Ureidopropionate => beta-Alanine. 3-Ureidopropionate + H2O <=> beta-Alanine + CO2 + Ammonia (R00905, EC 3.5.1.6). Catalysed by beta-ureidopropionase: BW247_07395; beta-ureidopropionase / N-carbamoyl-L-amino-acid hydrolase: BW247_12315.
(4) New starting compound: Thymine => (R)-5,6-Dihydrothymine. (R)-5,6-Dihydrothymine + NAD+ <=> Thymine + NADH + H+ (R11026, EC 1.3.1.1). Catalysed by dihydropyrimidine dehydrogenase (NAD+) subunit PreT: BW247_07390; dihydropyrimidine dehydrogenase (NAD+) subunit PreA: BW247_07385.
(5) (R)-5,6-Dihydrothymine => (R)-3-Ureidoisobutyrate. (R)-5,6-Dihydrothymine + H2O <=> (R)-3-Ureidoisobutyrate (R03055, EC 3.5.2.2). Catalysed by dihydropyrimidinase: BW247_07380, BW247_12340.
(6) (R)-3-Ureidoisobutyrate => (R)-3-Amino-2-methylpropanoate. (R)-3-Ureidoisobutyrate + H2O <=> (R)-3-Amino-2-methylpropanoate + CO2 + Ammonia (R04666, EC 3.5.1.6). Catalysed by beta-ureidopropionase: BW247_07395; beta-ureidopropionase / N-carbamoyl-L-amino-acid hydrolase: BW247_12315.

Pantothenate biosynthesis, valine/L-aspartate => pantothenate (module M00119, partly present)
(1) L-Valine <=> 3-Methyl-2-oxobutanoic acid. L-Valine + 2-Oxoglutarate <=> 3-Methyl-2-oxobutanoic acid + L-Glutamate (R01214, EC 2.6.1.42). Catalysed by branched-chain amino acid aminotransferase: BW247_02570, BW247_09010, BW247_10470.
(2) 3-Methyl-2-oxobutanoic acid => 2-Dehydropantoate. 5,10-Methylenetetrahydrofolate + 3-Methyl-2-oxobutanoic acid + H2O <=> Tetrahydrofolate + 2-Dehydropantoate (R01226, EC 2.1.2.11). Catalysed by 3-methyl-2-oxobutanoate hydroxymethyltransferase: BW247_02850.
(3) 2-Dehydropantoate <=> (R)-Pantoate. Reaction R02472. No gene is listed for this step.
(4) New starting compound: L-Aspartate => beta-Alanine. Reaction R00489. No gene is listed for this step.
(5) (R)-Pantoate + beta-Alanine => Pantothenate. ATP + (R)-Pantoate + beta-Alanine <=> AMP + Diphosphate + Pantothenate (R02473, EC 6.3.2.1). Catalysed by pantoate--beta-alanine ligase: BW247_02845.

Further reactions
  CoA + Apo-[acyl-carrier protein] => Acyl-carrier protein + Adenosine 3',5'-bisphosphate. CoA + Apo-[acyl-carrier protein] <=> Adenosine 3',5'-bisphosphate + Acyl-carrier protein (R01625, EC 2.7.8.7). Catalysed by holo-[acyl-carrier protein] synthase: BW247_09550.
  Pyruvate => (S)-2-Acetolactate. (S)-2-Acetolactate + CO2 <=> 2 Pyruvate (R00226, EC 2.2.1.6). Catalysed by acetolactate synthase I/II/III large subunit: BW247_01830, BW247_02325; acetolactate synthase I/III small subunit: BW247_02330; acetolactate synthase II small subunit: BW247_01835.
  (S)-2-Acetolactate => (R)-2,3-Dihydroxy-3-methylbutanoate. (R)-2,3-Dihydroxy-3-methylbutanoate + NADP+ <=> (S)-2-Acetolactate + NADPH + H+ (R04439, EC 1.1.1.86). Catalysed by ketol-acid reductoisomerase: BW247_02335.
  (R)-2,3-Dihydroxy-3-methylbutanoate => 3-Methyl-2-oxobutanoic acid. (R)-2,3-Dihydroxy-3-methylbutanoate <=> 3-Methyl-2-oxobutanoic acid + H2O (R04441, EC 4.2.1.9). Catalysed by dihydroxy-acid dehydratase: BW247_14550.
  Pantetheine => Pantetheine 4'-phosphate. ATP + Pantetheine <=> ADP + Pantetheine 4'-phosphate (R02971, EC 2.7.1.33). Catalysed by type III pantothenate kinase: BW247_11985.
  N-((R)-Pantothenoyl)-L-cysteine => (R)-4'-Phosphopantothenoyl-L-cysteine. ATP + N-((R)-Pantothenoyl)-L-cysteine <=> ADP + (R)-4'-Phosphopantothenoyl-L-cysteine (R04391, EC 2.7.1.33). Catalysed by type III pantothenate kinase: BW247_11985.

Modules complete in this genome
  Valine/isoleucine biosynthesis, pyruvate => valine / 2-oxobutanoate => isoleucine (M00019)
  Pyrimidine degradation, uracil => beta-alanine, thymine => 3-aminoisobutanoate (M00046)
  Coenzyme A biosynthesis, pantothenate => CoA (M00120)
